Organism: Prunus mume
Source: PlantRegMap
Method: promoter scan with the factor's binding motif, no further support

Genes with the motif in their promoter (154):
LOC103324118 LOC103338512 LOC103339290 LOC103319700 LOC107881144 LOC103328907 LOC103323569 LOC103334004 LOC103332781 LOC103337814 LOC103335806 LOC103327483 LOC103328991 LOC103342411 LOC103340569 LOC103336492 LOC107881461 LOC103327456 LOC103329019 LOC103334707 LOC103329576 LOC103326629 LOC103320672 LOC103337933 LOC103332710
LOC103337156 LOC103327875 LOC103335875 LOC103340509 LOC103328553 LOC103322133 LOC103332315 LOC103335265 LOC103319380 LOC107880985 LOC103333398 LOC103324090 LOC107880915 LOC103333197 LOC103329778 LOC103325825 LOC103331295 TRNAI-AAU LOC103331785 LOC103340752 LOC103337878 LOC103344280 LOC103343016 LOC103340390 LOC103322305
LOC103335990 LOC103322243 LOC103341058 LOC103333715 LOC103344461 LOC103336409 LOC103318684 LOC103338472 LOC103331926 LOC103321656 LOC107881199 LOC103344623 LOC103335647 LOC103322594 LOC103333812 LOC103338337 LOC103341541 LOC107881742 LOC103320261 LOC103334701 LOC103344237 TRNAA-UGC LOC103336474 LOC103332868 LOC103331306
LOC103327948 LOC103330873 LOC103333225 LOC103339653 LOC107881132 LOC103333117 LOC103335388 LOC103321928 LOC103331152 LOC103324522 LOC103322724 LOC103329915 LOC103333758 LOC103340659 LOC103340756 LOC103333014 LOC103321604 LOC103339675 LOC103322659 LOC107881847 LOC103341116 LOC103320892 LOC103320847 LOC103330938 LOC103333813
LOC103328901 LOC103341780 LOC103327009 LOC103335426 LOC103337289 LOC103320770 LOC103338948 LOC103323044 LOC103336180 LOC103319982 LOC103343763 LOC103339234 LOC103326234 LOC103324548 LOC103331505 LOC103320228 LOC103322109 LOC103325554 LOC103338469 LOC103326854 LOC103343855 LOC103335303 LOC103323950 LOC103331263 LOC103320119
LOC103331863 LOC103332076 LOC103326237 LOC103344531 LOC103322445 LOC107881373 LOC103325412 LOC103326812 LOC103320881 LOC103323775 LOC103342420 LOC103341150 LOC103319489 LOC103340393 LOC103331748 LOC103323686 LOC103339366 LOC103330215 LOC103343471 LOC103337514 LOC103319176 LOC103341771 LOC103324078 LOC103320547 LOC103341480
LOC107881243 LOC107880510 LOC103340381 LOC103318625

Regulon: LOC103331073 targets
Product: Duplicated homeodomain-like superfamily protein
